Organism: Quercus lobata
Source: MapMan bin assignment (PLAZA 5.0)

Genes assigned to this bin (5):
LOC115971727, LOC115978844, LOC115982723, QL03p052770, QL12p029239

MapMan bin: Lipid metabolism > lipid droplet-associated activities > associated factor (LDAP)
Identifier: 5.9.5
Parent bin: Lipid metabolism > lipid droplet-associated activities
